Glycolysis in Pisciglobus halotolerans

Class: Carbohydrate degradation. Proteins placed by automatic annotation (unreviewed entries).

Sub-pathway: D-glyceraldehyde 3-phosphate and glycerone phosphate from D-glucose
Step 2 of 4: glucose-6-phosphate isomerase (EC 5.3.1.9). Genes: pgi (SAMN04489868_1731, A0A1I3E5Y6)
  alpha-D-glucose 6-phosphate = beta-D-fructose 6-phosphate [RHEA:11816]
Step 3 of 4: 6-phosphofructokinase (EC 2.7.1.11). Genes: pfkA (SAMN04489868_11837, A0A1I3CHS6)
  beta-D-fructose 6-phosphate + ATP = beta-D-fructose 1,6-bisphosphate + ADP + H(+) [RHEA:16109]
Step 4 of 4: fructose-bisphosphate aldolase (EC 4.1.2.13). Genes: fda (SAMN04489868_13423, A0A1I3DD57)
  beta-D-fructose 1,6-bisphosphate = D-glyceraldehyde 3-phosphate + dihydroxyacetone phosphate [RHEA:14729]

Sub-pathway: D-glyceraldehyde 3-phosphate from glycerone phosphate
Step 1 of 1: triose-phosphate isomerase (EC 5.3.1.1). Genes: tpiA (SAMN04489868_11215, A0A1I3C323)
  D-glyceraldehyde 3-phosphate = dihydroxyacetone phosphate [RHEA:18585]

Sub-pathway: pyruvate from D-glyceraldehyde 3-phosphate
Step 2 of 5: phosphoglycerate kinase (EC 2.7.2.3). Genes: pgk (SAMN04489868_11216, A0A1I3C1U6)
  (2R)-3-phosphoglycerate + ATP = (2R)-3-phospho-glyceroyl phosphate + ADP [RHEA:14801]
Step 3 of 5: phosphoglycerate mutase (2,3-diphosphoglycerate-dependent) (EC 5.4.2.11); phosphoglycerate mutase (2,3-diphosphoglycerate-independent) (EC 5.4.2.12). Genes: gpmI (SAMN04489868_11214, A0A1I3C313), gpmA (SAMN04489868_12021, A0A1I3CN35)
  (2R)-2-phosphoglycerate = (2R)-3-phosphoglycerate [RHEA:15901]
Step 4 of 5: phosphopyruvate hydratase (EC 4.2.1.11). Genes: eno (SAMN04489868_11213, A0A1I3C2G0)
  (2R)-2-phosphoglycerate = phosphoenolpyruvate + H2O [RHEA:10164]
Step 5 of 5: pyruvate kinase (EC 2.7.1.40). Genes: SAMN04489868_11836 (A0A1I3CHQ8)
  pyruvate + ATP = phosphoenolpyruvate + ADP + H(+) [RHEA:18157]
